Organism: Cucumis sativus L.
Source: MapMan bin assignment (PLAZA 5.0)

TRM6-TRM61 adenosine-methyltransferase complex (2):
CsaV3_2G029460, CsaV3_1G037790

Guanosine-methyltransferase (2):
CsaV3_3G044270, CsaV3_2G002470

Guanosine-methyltransferase (1):
CsaV3_1G015560

Adenosine-methyltransferase (1):
CsaV3_7G030430

Cytidine-methyltransferase (1):
CsaV3_4G035790

TRM7-TRM732/TRM734 cytidine/guanosine-methyltransferase complex (5):
CsaV3_3G031590, CsaV3_3G034060, CsaV3_3G041530, CsaV3_3G041540, CsaV3_UNG114880

TRM8-TRM82 guanosine-methyltransferase complex (2):
CsaV3_2G031130 CsaV3_7G027950

TRM9-TRM112 uridine-methyltransferase complex (2):
CsaV3_2G033630, CsaV3_2G029680

TRM11-TRM112 guanosine-methyltransferase complex (11):
CsaV3_2G029680, CsaV3_7G014950, CsaV3_7G014960, CsaV3_7G014970, CsaV3_7G014980, CsaV3_7G015000, CsaV3_7G015010, CsaV3_7G022230, CsaV3_UNG187480, CsaV3_UNG189490, CsaV3_UNG197500

Guanosine-methyltransferase (1):
CsaV3_5G038660

Uridine-methyltransferase (2):
CsaV3_7G034980, CsaV3_6G013880

Guanosine-methyltransferase (1):
CsaV3_3G002270

Cytidine-methyltransferase (1):
CsaV3_6G045280

MapMan bin: RNA processing > RNA modification > tRNA methylation
Identifier: 16.5.7
Parent bin: RNA processing > RNA modification
Child terms with annotated genes: RNA processing > RNA modification > tRNA methylation > TRM6-TRM61 tRNA adenosine-methyltransferase complex (2); RNA processing > RNA modification > tRNA methylation > tRNA guanosine-methyltransferase (TRM5) (2); RNA processing > RNA modification > tRNA methylation > tRNA guanosine-methyltransferase (TRM10) (1); RNA processing > RNA modification > tRNA methylation > tRNA adenosine-methyltransferase (TRM13) (1); RNA processing > RNA modification > tRNA methylation > tRNA cytidine-methyltransferase (TRM140) (1); RNA processing > RNA modification > tRNA methylation > TRM7-TRM732/TRM734 tRNA cytidine/guanosine-methyltransferase complex (5); RNA processing > RNA modification > tRNA methylation > TRM8-TRM82 tRNA guanosine-methyltransferase complex (2); RNA processing > RNA modification > tRNA methylation > TRM9-TRM112 tRNA uridine-methyltransferase complex (2); RNA processing > RNA modification > tRNA methylation > TRM11-TRM112 tRNA guanosine-methyltransferase complex (11); RNA processing > RNA modification > tRNA methylation > tRNA guanosine-methyltransferase (TRM1) (1); RNA processing > RNA modification > tRNA methylation > tRNA uridine-methyltransferase (TRM2) (2); RNA processing > RNA modification > tRNA methylation > tRNA guanosine-methyltransferase (TRM3) (1); RNA processing > RNA modification > tRNA methylation > tRNA cytidine-methyltransferase (TRM4) (1)
